Pathway: Nucleotide excision repair - Companilactobacillus heilongjiangensis
KEGG pathway lhi03420
Organism: Companilactobacillus heilongjiangensis (Prokaryotes > Bacteria > Bacilli > Companilactobacillus)
Derived from the reference map by orthology, which does not show that the pathway is active here.
Class: Genetic Information Processing > Replication and repair

Nucleotide excision repair (NER) is a mechanism to recognize and repair bulky DNA damage caused by compounds, environmental carcinogens, and exposure to UV-light. In humans hereditary defects in the NER pathway are linked to at least three diseases: xeroderma pigmentosum (XP), Cockayne syndrome (CS), and trichothiodystrophy (TTD). The repair of damaged DNA involves at least 30 polypeptides within two different sub-pathways of NER known as transcription-coupled repair (TCR-NER) and global genome repair (GGR-NER). TCR refers to the expedited repair of lesions located in the actively transcribed strand of genes by RNA polymerase II (RNAP II). In GGR-NER the first step of damage recognition involves XPC-hHR23B complex together with XPE complex (in prokaryotes, uvrAB complex). The following steps of GGR-NER and TCR-NER are similar.

Genes
  JP39_01740: transcription-repair coupling factor [K03723; EC 5.6.2.4]
  JP39_04275: excinuclease ABC subunit
  JP39_07985: excinuclease ABC subunit
  JP39_11845: excinuclease ABC subunit
  JP39_07990: excinuclease ABC subunit
  JP39_05265: excinuclease ABC subunit
